A KEGG organism pathway
Organism: Mycoplasmopsis maculosa (Prokaryotes > Bacteria > Mycoplasmatota > Mycoplasmopsis)
Projected from a reference pathway through KEGG orthologs, so not all of it need apply to this organism.

## Reactions
* Phosphatidate => CDP-diacylglycerol. CTP + Phosphatidate <=> Diphosphate + CDP-diacylglycerol (R01799, EC 2.7.7.41). Catalysed by phosphatidate cytidylyltransferase: cdsA (NCTC10168_00448).
* sn-Glycerol 3-phosphate <=> Glycerone phosphate. sn-Glycerol 3-phosphate + NAD+ <=> Glycerone phosphate + NADH + H+ (R00842, EC 1.1.1.94). Catalysed by glycerol-3-phosphate dehydrogenase (NAD(P)+): gpsA (NCTC10168_00606).
* 1-Acyl-sn-glycerol 3-phosphate => Phosphatidate. Phosphatidate + CoA <=> 1-Acyl-sn-glycerol 3-phosphate + Acyl-CoA (R02241, EC 2.3.1.51). Catalysed by 1-acyl-sn-glycerol-3-phosphate acyltransferase: plsC (NCTC10168_00443).
* sn-Glycerol 3-phosphate <=> Glycerone phosphate. sn-Glycerol 3-phosphate + NADP+ <=> Glycerone phosphate + NADPH + H+ (R00844, EC 1.1.1.94). Catalysed by glycerol-3-phosphate dehydrogenase (NAD(P)+): gpsA.
* sn-Glycerol 3-phosphate => 1-Acyl-sn-glycerol 3-phosphate. Acyl phosphate + sn-Glycerol 3-phosphate <=> 1-Acyl-sn-glycerol 3-phosphate + Orthophosphate (R12241, EC 2.3.1.275). Catalysed by acyl phosphate:glycerol-3-phosphate acyltransferase: plsY (NCTC10168_00158).
* CDP-diacylglycerol => Phosphatidylglycerophosphate. CDP-diacylglycerol + sn-Glycerol 3-phosphate <=> CMP + Phosphatidylglycerophosphate (R01801, EC 2.7.8.5). Catalysed by CDP-diacylglycerol---glycerol-3-phosphate 3-phosphatidyltransferase: pgsA (NCTC10168_00512).

The pathway described above: Glycerophospholipid metabolism - Mycoplasmopsis maculosa
KEGG pathway mmau00564
Class: Metabolism > Lipid metabolism
